Pathway: Bacterial secretion system - Rickettsiales endosymbiont of Stachyamoeba lipophora
KEGG pathway ren03070
Organism: Rickettsiales endosymbiont of Stachyamoeba lipophora (Prokaryotes > Bacteria > Alphaproteobacteria > unclassified Rickettsiales)
Derived from the reference map by orthology, which does not show that the pathway is active here.
Class: Environmental Information Processing > Membrane transport

Gram-negative bacteria secrete a wide range of proteins whose functions include biogenesis of organelles, such as pilli and flagella, nutrient acquisition, virulence, and efflux of drugs and other toxins. Six distinct secretion systems have been shown to mediate protein export through the inner and outer membranes of Gram-negative bacteria. These pathways are highly conserved throughout the Gram-negative bacterial species. In Gram-positive bacteria, secreted proteins are commonly translocated across the single membrane by the Sec pathway or the two-arginine (Tat) pathway.

Genes:
* EF513_04010: hypothetical protein [K12340]
* secD (EF513_02490): protein translocase subunit SecD [K03072]
* secF (EF513_05630): protein translocase subunit SecF [K03074]
* secE (EF513_05240): preprotein translocase subunit SecE [K03073]
* secG (EF513_02760): preprotein translocase subunit SecG [K03075]
* secY (EF513_04915): preprotein translocase subunit SecY [K03076]
* yajC (EF513_02485): preprotein translocase subunit YajC [K03210]
* yidC (EF513_04110): membrane protein insertase YidC [K03217]
* secA (EF513_05115): preprotein translocase subunit SecA [K03070; EC 7.4.2.8]
* ftsY (EF513_01530): signal recognition particle-docking protein FtsY [K03110]
* secB (EF513_06525): protein-export chaperone SecB [K03071]
* EF513_03705: signal recognition particle protein [K03106; EC 3.6.5.4]
* tatA (EF513_04310): twin-arginine translocase TatA/TatE family subunit [K03116]
* tatC (EF513_02290): twin-arginine translocase subunit TatC [K03118]
* EF513_04520: type IV secretion system protein VirB3 [K03198]
* virB9 (EF513_03515): P-type conjugative transfer protein VirB9 [K03204]
* EF513_07865: hypothetical protein [K03204]
* EF513_04495: hypothetical protein [K03201]
* EF513_04500: type IV secretion system protein [K03201]
* EF513_04505: hypothetical protein [K03201]
* EF513_04510: hypothetical protein [K03201]
* EF513_03510: type IV secretion system protein [K03203]
* EF513_07860: hypothetical protein [K03203]
* EF513_07870: TrbI/VirB10 family protein [K03195]
* EF513_04515: VirB4 family type IV secretion/conjugal transfer ATPase [K03199; EC 7.4.2.8]
* EF513_06315: hypothetical protein [K03199; EC 7.4.2.8]
* virB11 (EF513_07875): P-type DNA transfer ATPase VirB11 [K03196; EC 7.4.2.8]
* EF513_03790: hypothetical protein [K03205; EC 7.4.2.8]
